One subsystem of EMBL GEMs Corynebacterium nuruki S6 4, a genome-scale metabolic model of Corynebacterium nuruki S6 4: 3 reactions and 4 genes.
The model file names no subsystems; reactions are grouped by the subsystem or pathway that their identifiers have in BiGG, VMH, KEGG or MetaCyc, so a group may be only a fragment of its pathway.

1. Pyruvate carboxylase, EC 6.4.1.1
   ATP + Bicarbonate + Pyruvate -> ADP + H+ + Oxaloacetate + Phosphate  (cytosol)
   Genes: WP_010118775.1 or WP_010120015.1

2. Pyruvate dehydrogenase (dihydrolipoamide dehydrogenase) reversible, EC 1.8.1.4
   NAD+ + Dihydrolipoamide -> H+ + NADH + Lipoamide  (cytosol)
   Genes: WP_010120973.1 or WP_010121712.1

3. Oxoglutarate dehydrogenase (lipoamide), EC 1.2.4.2
   2-Oxoglutarate + H+ + Lipoamide <-> CO2 + S Succinyldihydrolipoamide  (cytosol)

Genes: WP_010118775.1, WP_010120015.1, WP_010120973.1, WP_010121712.1

Subsystem: TCA cycle